Fructose and mannose metabolism in Trichococcus pasteurii DSM 2381
Subsystem of EMBL GEMs Trichococcus pasteurii DSM 2381, a genome-scale metabolic model of Trichococcus pasteurii DSM 2381. It holds 3 reactions and 2 genes.
The model file names no subsystems; reactions are grouped by the subsystem or pathway that their identifiers have in BiGG, VMH, KEGG or MetaCyc, so a group may be only a fragment of its pathway.

reaction | equation | compartment | EC | gene rule | PMID
FBA2: D Fructose 1 phosphate D glyceraldehyde 3 phosphate lyase | D-Fructose 1-phosphate <=> Dihydroxyacetone phosphate + D-Glyceraldehyde | cytosol | 4.1.2.13 | WP_086943769.1 | -
RMNt: L-rhamnose transport via proton symport | H+ [extracellular space] + L-Rhamnose [extracellular space] => H+ [cytosol] + L-Rhamnose [cytosol] | several | - | - | -
SBTD_D2: D sorbitol dehydrogenase  D fructose producing | Nicotinamide adenine dinucleotide + D-Sorbitol => D-Fructose + H+ + Nicotinamide adenine dinucleotide - reduced | cytosol | 1.1.1.15 | WP_086943815.1 | -

Genes: WP_086943769.1, WP_086943815.1